Organism: Arabidopsis thaliana
Source: PlantRegMap
Method: promoter scan with the factor's binding motif, no further support

Genes with the motif in their promoter (269):
ABCG42, ACOS5, ACP4, ACS9, APC2, ARF2, ARPC4, ASY1, ASY3, AT1G03710, AT1G05020, AT1G05150, AT1G05925, AT1G05930, AT1G09150, AT1G11112, AT1G13760, AT1G15030, AT1G15175, AT1G15180, AT1G19620, AT1G20540, AT1G20735, AT1G20925, AT1G24510,
AT1G24650, AT1G26762, AT1G28930, AT1G32880, AT1G33102, AT1G37113, AT1G41820, AT1G43260, AT1G44030, AT1G47350, AT1G49280, AT1G51860, AT1G51870, AT1G54020, AT1G60913, AT1G60995, AT1G64420, AT1G65820, AT1G66430, AT1G67460, AT1G67470, AT1G73470, AT1G77540, AT1G79070, AT1G80500,
AT2G04340, AT2G05050, AT2G10930, AT2G14247, AT2G16040, AT2G16535, AT2G19582, AT2G21550, AT2G21670, AT2G22821, AT2G23945, AT2G26230, AT2G29150, AT2G29590, AT2G30540, AT2G30820, AT2G36350, AT2G37200, AT2G38480, AT2G38900, AT2G39530, AT2G40240, AT2G46290, AT2G46300, AT2G47050,
AT2G47440, AT3G01331, AT3G01740, AT3G02510, AT3G07110, AT3G09505, AT3G10580, AT3G11380, AT3G12170, AT3G14395, AT3G17350, AT3G20015, AT3G20362, AT3G21490, AT3G23740, AT3G27140, AT3G29033, AT3G42723, AT3G48640, AT3G49150, AT3G51540, AT3G51760, AT3G52690, AT3G55650, AT3G56085,
AT3G56891, AT3G57980, AT3G59210, AT3G59350, AT4G01170, AT4G01516, AT4G02405, AT4G08780, AT4G10440, AT4G10630, AT4G14900, AT4G20310, AT4G21740, AT4G22666, AT4G22940, AT4G23500, AT4G23885, AT4G24920, AT4G25585, AT4G26005, AT4G26010, AT4G28025, AT4G29110, AT4G30390, AT4G31260,
AT4G31265, AT4G32265, AT4G32270, AT4G34035, AT4G37225, AT4G37682, AT4G38330, AT4G39630, AT5G01390, AT5G03030, AT5G04020, AT5G07570, AT5G09500, AT5G13920, AT5G15560, AT5G18040, AT5G21080, AT5G22160, AT5G23510, AT5G26680, AT5G26912, AT5G37550, AT5G39670, AT5G39890, AT5G42740,
AT5G43755, AT5G43950, AT5G44306, AT5G45290, AT5G49320, AT5G49370, AT5G51300, AT5G54660, AT5G56850, AT5G57035, AT5G59330, AT5G60140, AT5G60285, AT5G60290, AT5G63952, AT5G66770, AT5G67265, ATCOAE, ATH13, ATHAL3B, ATSRL1, BBX12, BCA3, BCP1, BLI,
BPC2, BRX, BUB3.1, bZIP52, CA2, CHR24, CLE43, CLPR1, CRK33, CRS1, CRY3, CYN, DCP5-L, DEX1, DGD2, DIC3, DRM1, EGY1, eIF6A, emb1513, emb1997, ENT4, EXO70A1, FAR4, FDM2,
FLA12, GDH2, GGT1, GLR2.4, GR-RBP6, GRP7, HDT4, HR1, HSL1, HSP60-3A, IBR1, IBS1, J2, KCS1, LDA, LHT2, LIP1, LTP, MBP1, MMZ1, MPK20, MPK7, MRH2, MYB111, NAC032,
NPC1, OEP80, OPT1, PAE2, PCR2, PERK5, PES1, PFA-DSP5, PGN, PIP5K4, PLL1, PP2-B1, PSD2, PUB24, PUM10, QUA3, RALFL27, RAP74, RGTB1, RKP, ROP2, RUS3, RUS4, SAUR21, SCRL10,
SHS1, sks14, SP1L4, SPDS1, SPL7, SPT1, SR30, SRF1, SS3, SUR1, SUVH6, SYCO ARATH, TBL23, TUB2, TUB3, UPB1, VPS9B, WNK2, XK-1

Regulon: AT2G38300 targets
Family: G2-like
Product: myb-like HTH transcriptional regulator family protein
